One subsystem of AGORA2 Lachnospira multipara ATCC 19207, a genome-scale metabolic model of Lachnospira multipara ATCC 19207, version 2.01: 8 reactions and 11 genes.
Reactions are grouped by the subsystem they have in other AGORA2 strains.

- 5-amino-1-(5-phospho-D-ribosyl)imidazole + H2O → 4-Amino-5-hydroxymethyl-2-methylpyrimidine + glycolaldehyde + 0.5 O2 + phosphate in the cytoplasm. 4-amino-5-hydroxymethyl-2-methylpyrimidine synthetase, encoded by g.209041.CDS.1492.
- 4-Amino-5-hydroxymethyl-2-methylpyrimidine + ATP → 4-Amino-2-methyl-5-phosphomethylpyrimidine + ADP + H+ in the cytoplasm. hydroxymethylpyrimidine kinase (ATP) (EC 2.7.1.49), encoded by g.209041.CDS.1902.
- 4-Amino-2-methyl-5-phosphomethylpyrimidine + ATP → 2-Methyl-4-amino-5-hydroxymethylpyrimidine diphosphate + ADP in the cytoplasm. phosphomethylpyrimidine kinase (EC 2.7.4.7), encoded by g.209041.CDS.1902.
- 2-Methyl-4-amino-5-hydroxymethylpyrimidine diphosphate + 4-Methyl-5-(2-phosphoethyl)-thiazole + H+ → Diphosphate + Thiamin monophosphate in the cytoplasm. thiamine-phosphate diphosphorylase (EC 2.5.1.3), encoded by g.209041.CDS.377 or g.209041.CDS.498.
- ATP + Thiamin monophosphate → ADP + Thiamine diphosphate in the cytoplasm. thiamine-phosphate kinase (EC 2.7.4.16), encoded by g.209041.CDS.260.
- 4-Methyl-5-(2-hydroxyethyl)-thiazole + ATP → 4-Methyl-5-(2-phosphoethyl)-thiazole + ADP + H+ in the cytoplasm. hydroxyethylthiazole kinase (EC 2.7.1.50), encoded by g.209041.CDS.28.
- ATP + L-cysteine + 1-deoxy-D-xylulose 5-phosphate + L-tyrosine → 4-Hydroxy-benzyl alcohol + 4-Methyl-5-(2-phosphoethyl)-thiazole + L-alanine + AMP + CO2 + H2O + H+ + Diphosphate in the cytoplasm. thiazole phosphate synthesis, encoded by unknown gene and g.209041.CDS.708 and unknown gene and g.209041.CDS.326 and g.209041.CDS.321 and g.209041.CDS.1061.
- ATP + Thiamin → AMP + H+ + Thiamine diphosphate in the cytoplasm. Thiamin Pyrophosphokinase (Ec 2.7.6.2), encoded by g.209041.CDS.1725.

Subsystem: Thiamine metabolism